Organism: Oryza glaberrima. Proteins placed by automatic annotation (unreviewed entries).

Other members. Genes: LOC127777657 (I1Q438), LOC127780588 (I1QEJ6)

Pathway: tocopherol biosynthesis (cofactor biosynthesis) in Oryza glaberrima.
